A KEGG organism pathway
Organism: Methylobacterium radiotolerans (Prokaryotes > Bacteria > Alphaproteobacteria > Methylobacterium)
Genes are placed on KEGG's reference pathway by orthology. The organism may not use every step.

## Reaction sequence 1
(1) Pyruvate => (S)-2-Acetolactate. (S)-2-Acetolactate + CO2 <=> 2 Pyruvate (R00226, EC 2.2.1.6). Catalysed by acetolactate synthase I/II/III large subunit: Mrad2831_0336, Mrad2831_0899, Mrad2831_2117, Mrad2831_2397, Mrad2831_5323; acetolactate synthase I/III small subunit: Mrad2831_5324.
(2) (S)-2-Acetolactate <=> 3-Hydroxy-3-methyl-2-oxobutanoic acid (R05071, EC 1.1.1.86). Catalysed by ketol-acid reductoisomerase: Mrad2831_5327.
(3) 3-Hydroxy-3-methyl-2-oxobutanoic acid <=> (R)-2,3-Dihydroxy-3-methylbutanoate. (R)-2,3-Dihydroxy-3-methylbutanoate + NADP+ <=> 3-Hydroxy-3-methyl-2-oxobutanoic acid + NADPH + H+ (R04440, EC 1.1.1.86). Catalysed by ketol-acid reductoisomerase: Mrad2831_5327.
* Alternative to steps 2-3: (S)-2-Acetolactate => (R)-2,3-Dihydroxy-3-methylbutanoate. (R)-2,3-Dihydroxy-3-methylbutanoate + NADP+ <=> (S)-2-Acetolactate + NADPH + H+ (R04439, EC 1.1.1.86). Catalysed by ketol-acid reductoisomerase: Mrad2831_5327.
(4) (R)-2,3-Dihydroxy-3-methylbutanoate => 3-Methyl-2-oxobutanoic acid. (R)-2,3-Dihydroxy-3-methylbutanoate <=> 3-Methyl-2-oxobutanoic acid + H2O (R04441, EC 4.2.1.9). Catalysed by dihydroxy-acid dehydratase: Mrad2831_2848, Mrad2831_2924.
(5) 3-Methyl-2-oxobutanoic acid => L-Valine. L-Valine + 2-Oxoglutarate <=> 3-Methyl-2-oxobutanoic acid + L-Glutamate (R01214, EC 2.6.1.42). Catalysed by branched-chain amino acid aminotransferase: Mrad2831_1636, Mrad2831_5588.
(6) New starting compound: 2-Oxobutanoate => (S)-2-Aceto-2-hydroxybutanoate. Pyruvate + 2-Oxobutanoate <=> (S)-2-Aceto-2-hydroxybutanoate + CO2 (R08648, EC 2.2.1.6). Catalysed by acetolactate synthase I/II/III large subunit: Mrad2831_0336, Mrad2831_0899, Mrad2831_2117, Mrad2831_2397, Mrad2831_5323; acetolactate synthase I/III small subunit: Mrad2831_5324.
(7) (S)-2-Aceto-2-hydroxybutanoate <=> (R)-3-Hydroxy-3-methyl-2-oxopentanoate (R05069, EC 1.1.1.86). Catalysed by ketol-acid reductoisomerase: Mrad2831_5327.
(8) (R)-3-Hydroxy-3-methyl-2-oxopentanoate <=> (R)-2,3-Dihydroxy-3-methylpentanoate. (R)-2,3-Dihydroxy-3-methylpentanoate + NADP+ <=> (R)-3-Hydroxy-3-methyl-2-oxopentanoate + NADPH + H+ (R05068, EC 1.1.1.86). Catalysed by ketol-acid reductoisomerase: Mrad2831_5327.
(9) (R)-2,3-Dihydroxy-3-methylpentanoate => (S)-3-Methyl-2-oxopentanoic acid. (R)-2,3-Dihydroxy-3-methylpentanoate <=> (S)-3-Methyl-2-oxopentanoic acid + H2O (R05070, EC 4.2.1.9). Catalysed by dihydroxy-acid dehydratase: Mrad2831_2848, Mrad2831_2924.
(10) (S)-3-Methyl-2-oxopentanoic acid => L-Isoleucine. L-Isoleucine + 2-Oxoglutarate <=> (S)-3-Methyl-2-oxopentanoic acid + L-Glutamate (R02199, EC 2.6.1.42). Catalysed by branched-chain amino acid aminotransferase: Mrad2831_1636, Mrad2831_5588.

## Reaction sequence 2
(1) 3-Methyl-2-oxobutanoic acid + Acetyl-CoA => alpha-Isopropylmalate. alpha-Isopropylmalate + CoA <=> Acetyl-CoA + 3-Methyl-2-oxobutanoic acid + H2O (R01213, EC 2.3.3.13). Catalysed by 2-isopropylmalate synthase: Mrad2831_2666.
(2) alpha-Isopropylmalate <=> (2R,3S)-3-Isopropylmalate. alpha-Isopropylmalate <=> 2-Isopropylmaleate + H2O (R03968, EC 4.2.1.33). Catalysed by 3-isopropylmalate/(R)-2-methylmalate dehydratase large subunit: Mrad2831_0764; 3-isopropylmalate/(R)-2-methylmalate dehydratase small subunit: Mrad2831_0963. Then: (2R,3S)-3-Isopropylmalate <=> 2-Isopropylmaleate + H2O (R04001, EC 4.2.1.33). Catalysed by 3-isopropylmalate/(R)-2-methylmalate dehydratase large subunit: Mrad2831_0764; 3-isopropylmalate/(R)-2-methylmalate dehydratase small subunit: Mrad2831_0963.
(3) (2R,3S)-3-Isopropylmalate => 4-Methyl-2-oxopentanoate. (2R,3S)-3-Isopropylmalate + NAD+ <=> (2S)-2-Isopropyl-3-oxosuccinate + NADH + H+ (R04426, EC 1.1.1.85). Catalysed by 3-isopropylmalate dehydrogenase: Mrad2831_2669. Then: 4-Methyl-2-oxopentanoate + CO2 <=> (2S)-2-Isopropyl-3-oxosuccinate (R01652). Non-enzymatic.

## Reaction sequence 3 (genes listed for only part of it)
(1) Pyruvate => (R)-2-Methylmalate. Reaction R07399. No gene is listed for this step.
(2) (R)-2-Methylmalate => 2-Methylmaleate. (R)-2-Methylmalate <=> 2-Methylmaleate + H2O (R03896, EC 4.2.1.35). Catalysed by 3-isopropylmalate/(R)-2-methylmalate dehydratase large subunit: Mrad2831_0764; 3-isopropylmalate/(R)-2-methylmalate dehydratase small subunit: Mrad2831_0963.
(3) 2-Methylmaleate => D-erythro-3-Methylmalate. 2-Methylmaleate + H2O <=> D-erythro-3-Methylmalate (R03898, EC 4.2.1.35). Catalysed by 3-isopropylmalate/(R)-2-methylmalate dehydratase large subunit: Mrad2831_0764; 3-isopropylmalate/(R)-2-methylmalate dehydratase small subunit: Mrad2831_0963.
(4) D-erythro-3-Methylmalate => 2-Oxobutanoate. 2-Oxobutanoate + CO2 + NADH + H+ <=> D-erythro-3-Methylmalate + NAD+ (R00994, EC 1.1.1.85). Catalysed by 3-isopropylmalate dehydrogenase: Mrad2831_2669.

## Further reactions
* L-Threonine => 2-Oxobutanoate. L-Threonine <=> 2-Oxobutanoate + Ammonia (R00996, EC 4.3.1.19). Catalysed by threonine dehydratase: Mrad2831_0627.
* L-Leucine <=> 4-Methyl-2-oxopentanoate. L-Leucine + 2-Oxoglutarate <=> 4-Methyl-2-oxopentanoate + L-Glutamate (R01090, EC 2.6.1.42). Catalysed by branched-chain amino acid aminotransferase: Mrad2831_1636, Mrad2831_5588.

## Other genes on the map
* Mrad2831_6209: Pyridoxal-5'-phosphate-dependent protein beta subunit [K28180; EC 4.2.1.184]

This pathway is Valine, leucine and isoleucine biosynthesis - Methylobacterium radiotolerans.
KEGG pathway mrd00290
Class: Metabolism > Amino acid metabolism

## Modules complete in this genome
* Valine/isoleucine biosynthesis, pyruvate => valine / 2-oxobutanoate => isoleucine (M00019)
* Isoleucine biosynthesis, threonine => 2-oxobutanoate => isoleucine (M00570)
* Leucine biosynthesis, 2-oxoisovalerate => 2-oxoisocaproate (M00432)
